# Biosynthesis of siderophore group nonribosomal peptides - Rhodococcus gordoniae
KEGG pathway rgor01053
Organism: Rhodococcus gordoniae (Prokaryotes > Bacteria > Actinomycetota > Rhodococcus)
The steps and any description are KEGG's general ones. This genome's genes are matched to them by orthology.
Class: Metabolism > Metabolism of terpenoids and polyketides

[Reactions]
Chorismate <=> Isochorismate (R01717, EC 5.4.4.2). Catalysed by isochorismate synthase: NMQ04_03210, NMQ04_18300.
(2S,3S)-2,3-Dihydro-2,3-dihydroxybenzoate => 2,3-Dihydroxybenzoate. (2S,3S)-2,3-Dihydro-2,3-dihydroxybenzoate + NAD+ <=> 2,3-Dihydroxybenzoate + NADH + H+ (R01505, EC 1.3.1.28). Catalysed by 2,3-dihydro-2,3-dihydroxybenzoate dehydrogenase: NMQ04_03205.
2,3-Dihydroxybenzoate => Enterochelin. 6 ATP + 3 2,3-Dihydroxybenzoate + 3 L-Serine <=> Enterochelin + 6 AMP + 6 Diphosphate (R07644, EC 6.3.2.14). Catalysed by enterobactin synthetase component D / holo-[acyl-carrier protein] synthase: NMQ04_08690; 2,3-dihydroxybenzoate---[aryl-carrier protein] ligase: NMQ04_03200.
